# Alanine, aspartate and glutamate metabolism - Pseudomonas tructae
KEGG pathway ptk00250
Organism: Pseudomonas tructae (Prokaryotes > Bacteria > other Gammaproteobacteria > Pseudomonas)
Projected from a reference pathway through KEGG orthologs, so not all of it need apply to this organism.
Class: Metabolism > Amino acid metabolism

## Reactions
4-Aminobutanoate <=> Succinate semialdehyde. 4-Aminobutanoate + 2-Oxoglutarate <=> Succinate semialdehyde + L-Glutamate (R01648, EC 2.6.1.19). Catalysed by 5-aminovalerate/4-aminobutyrate aminotransferase: EXN22_02380.
Succinate semialdehyde => Succinate. Succinate semialdehyde + NAD+ + H2O <=> Succinate + NADH + H+ (R00713, EC 1.2.1.16, 1.2.1.24). Catalysed by succinate-semialdehyde dehydrogenase / glutarate-semialdehyde dehydrogenase: gabD (EXN22_02375); succinate-semialdehyde dehydrogenase: EXN22_14695.
Succinate semialdehyde => Succinate. Succinate semialdehyde + NADP+ + H2O <=> Succinate + NADPH + H+ (R00714, EC 1.2.1.16, 1.2.1.79). Catalysed by succinate-semialdehyde dehydrogenase / glutarate-semialdehyde dehydrogenase: gabD; succinate-semialdehyde dehydrogenase: EXN22_14695.
L-Glutamate <=> Ammonia + 2-Oxoglutarate. L-Glutamate + NAD+ + H2O <=> 2-Oxoglutarate + Ammonia + NADH + H+ (R00243, EC 1.4.1.2). Catalysed by glutamate dehydrogenase: EXN22_19365.
L-Glutamate <=> Ammonia + 2-Oxoglutarate. L-Glutamate + NADP+ + H2O <=> 2-Oxoglutarate + Ammonia + NADPH + H+ (R00248, EC 1.4.1.13, 1.4.1.4). Catalysed by glutamate dehydrogenase (NADP+): EXN22_05155; glutamate synthase (NADPH) large chain: gltB (EXN22_02980); glutamate synthase (NADPH) small chain: EXN22_02985.
L-Glutamine + 2-Oxoglutarate => L-Glutamate. 2 L-Glutamate + NADP+ <=> L-Glutamine + 2-Oxoglutarate + NADPH + H+ (R00114, EC 1.4.1.13). Catalysed by glutamate synthase (NADPH) large chain: gltB; glutamate synthase (NADPH) small chain: EXN22_02985.
L-Glutamate => L-Glutamine. ATP + L-Glutamate + Ammonia <=> ADP + Orthophosphate + L-Glutamine (R00253, EC 6.3.1.2). Catalysed by glutamine synthetase: EXN22_00320, EXN22_00325, EXN22_00950, glnA (EXN22_03255), EXN22_07995, EXN22_08555, EXN22_09035, EXN22_11355, EXN22_13965.
L-Glutamine => Ammonia + L-Glutamate. L-Glutamine + H2O <=> L-Glutamate + Ammonia (R00256, EC 3.5.1.38, 6.3.5.5). Catalysed by carbamoyl-phosphate synthase large subunit: carB (EXN22_23895), EXN22_02350; carbamoyl-phosphate synthase small subunit: carA (EXN22_23900); glutamin-(asparagin-)ase: EXN22_17680.
L-Glutamine => Carbamoyl phosphate. 2 ATP + L-Glutamine + HCO3- + H2O <=> 2 ADP + Orthophosphate + L-Glutamate + Carbamoyl phosphate (R00575, EC 6.3.5.5). Catalysed by carbamoyl-phosphate synthase large subunit: carB, EXN22_02350; carbamoyl-phosphate synthase small subunit: carA.
2-Oxoglutaramate => 2-Oxoglutarate. 2-Oxoglutaramate + H2O <=> 2-Oxoglutarate + Ammonia (R00269, EC 3.5.1.3). Catalysed by omega-amidase: EXN22_06130.
L-Glutamine => D-Glucosamine 6-phosphate. L-Glutamine + D-Fructose 6-phosphate <=> L-Glutamate + D-Glucosamine 6-phosphate (R00768, EC 2.6.1.16). Catalysed by glutamine---fructose-6-phosphate transaminase (isomerizing): glmS (EXN22_01480), EXN22_06875.
L-Glutamine => 5-Phosphoribosylamine. 5-Phosphoribosylamine + Diphosphate + L-Glutamate <=> L-Glutamine + 5-Phospho-alpha-D-ribose 1-diphosphate + H2O (R01072, EC 2.4.2.14). Catalysed by amidophosphoribosyltransferase: EXN22_19570.
(S)-1-Pyrroline-5-carboxylate <=> L-Glutamate. (S)-1-Pyrroline-5-carboxylate + NAD+ + 2 H2O <=> L-Glutamate + NADH + H+ (R00707, EC 1.2.1.88). Catalysed by RHH-type transcriptional regulator, proline utilization regulon repressor / proline dehydrogenase / delta 1-pyrroline-5-carboxylate dehydrogenase: putA (EXN22_03755).
(S)-1-Pyrroline-5-carboxylate <=> L-Glutamate. (S)-1-Pyrroline-5-carboxylate + NADP+ + 2 H2O <=> L-Glutamate + NADPH + H+ (R00708, EC 1.2.1.88). Catalysed by RHH-type transcriptional regulator, proline utilization regulon repressor / proline dehydrogenase / delta 1-pyrroline-5-carboxylate dehydrogenase: putA.
L-Alanine <=> Pyruvate. L-Alanine + 2-Oxoglutarate <=> Pyruvate + L-Glutamate (R00258, EC 2.6.1.2). Catalysed by alanine-synthesizing transaminase: EXN22_19975.
2-Oxosuccinamate => Oxaloacetate. 2-Oxosuccinamate + H2O <=> Oxaloacetate + Ammonia (R00348, EC 3.5.1.3). Catalysed by omega-amidase: EXN22_06130.
L-Aspartate <=> Oxaloacetate. L-Aspartate + 2-Oxoglutarate <=> Oxaloacetate + L-Glutamate (R00355, EC 2.6.1.1). Catalysed by aspartate aminotransferase: EXN22_08830.
L-Aspartate => Oxaloacetate. L-Aspartate + H2O + Oxygen <=> Oxaloacetate + Ammonia + Hydrogen peroxide (R00357, EC 1.4.3.16). Catalysed by L-aspartate oxidase: EXN22_21890.
L-Asparagine => L-Aspartate. L-Asparagine + H2O <=> L-Aspartate + Ammonia (R00485, EC 3.5.1.1, 3.5.1.38). Catalysed by L-asparaginase: EXN22_24645, EXN22_01190; glutamin-(asparagin-)ase: EXN22_17680.
L-Aspartate => Fumarate. L-Aspartate <=> Fumarate + Ammonia (R00490, EC 4.3.1.1). Catalysed by aspartate ammonia-lyase: aspA (EXN22_01180).
L-Aspartate <=> L-Asparagine. ATP + L-Aspartate + L-Glutamine + H2O <=> AMP + Diphosphate + L-Asparagine + L-Glutamate (R00578, EC 6.3.5.4). Catalysed by asparagine synthase (glutamine-hydrolysing): EXN22_20530.
L-Aspartate => N6-(1,2-Dicarboxyethyl)-AMP. GTP + IMP + L-Aspartate <=> GDP + Orthophosphate + N6-(1,2-Dicarboxyethyl)-AMP (R01135, EC 6.3.4.4). Catalysed by adenylosuccinate synthase: EXN22_04025.
N6-(1,2-Dicarboxyethyl)-AMP => Fumarate. N6-(1,2-Dicarboxyethyl)-AMP <=> Fumarate + AMP (R01083, EC 4.3.2.2). Catalysed by adenylosuccinate lyase: EXN22_11045.
L-Aspartate => N-Carbamoyl-L-aspartate. Carbamoyl phosphate + L-Aspartate <=> Orthophosphate + N-Carbamoyl-L-aspartate (R01397, EC 2.1.3.2). Catalysed by aspartate carbamoyltransferase catalytic subunit: EXN22_03485.
L-Aspartate => N-(L-Arginino)succinate. ATP + L-Citrulline + L-Aspartate <=> AMP + Diphosphate + N-(L-Arginino)succinate (R01954, EC 6.3.4.5). Catalysed by argininosuccinate synthase: EXN22_21540.
N-(L-Arginino)succinate => Fumarate. N-(L-Arginino)succinate <=> Fumarate + L-Arginine (R01086, EC 4.3.2.1). Catalysed by argininosuccinate lyase: argH (EXN22_00625).
